MapMan bin: Protein modification > phosphorylation > protein serine/threonine phosphatase superfamily
Species: Brassica napus
Database: MapMan bin assignment (PLAZA 5.0)
Identifier: 18.4.25
Parent bin: Protein modification > phosphorylation
Child terms with annotated genes: Protein modification > phosphorylation > protein serine/threonine phosphatase superfamily > PPP Fe-Zn-dependent phosphatase families (174); Protein modification > phosphorylation > protein serine/threonine phosphatase superfamily > PPM/PP2C Mn/Mg-dependent phosphatase families (211)

Protein modification > phosphorylation > protein serine/threonine phosphatase superfamily > PPP Fe-Zn-dependent phosphatase families (174):
A01p17970, A01p22220, A01p26960, A01p34700, A02p00740, A02p03940, A02p05010, A02p07330, A02p25070, A02p34250, A02p38050, A02p38150, A02p38780, A02p39690, A03p08950, A03p11890, A03p22330, A03p23660, A03p26170, A03p29320, A03p30640, A03p34210, A03p34800, A03p35800, A03p41510,
A03p49080, A03p56880, A04p02550, A04p20700, A04p32260, A04p32400, A05p03070, A05p03220, A05p06560, A05p16050, A05p19430, A05p27100, A05p29140, A05p39160, A05p41350, A06p02310, A06p04680, A06p07080, A06p09600, A06p13600, A06p14520, A06p20720, A06p30490, A06p36220, A06p37300,
A06p38110, A06p42280, A06p42290, A06p42500, A06p47870, A07p03660, A07p12640, A07p22340, A07p24160, A07p36410, A08p03210, A08p27000, A08p30380, A08p30770, A08p35170, A08p37140, A09p05000, A09p08440, A09p14100, A09p17880, A09p20820, A09p25040, A09p25050, A09p27910, A09p39520,
A09p47920, A09p51060, A09p60210, A09p65070, A09p65910, A10p05560, A10p16340, A10p20980, BNapus_Darmor_BZH_scaffold_117p00020, C01p22790, C01p27710, C01p34380, C01p44110, C02p01100, C02p04740, C02p08760, C02p10040, C02p12790, C02p27090, C02p39810, C02p52600, C02p57280, C02p57380, C02p58330, C02p59470,
C03p09390, C03p09450, C03p10420, C03p13970, C03p26450, C03p28210, C03p31260, C03p35420, C03p37250, C03p41600, C03p42390, C03p43450, C03p50830, C03p70970, C03p72890, C03p89570, C03p90240, C04p03700, C04p03870, C04p07660, C04p21640, C04p24350, C04p33980, C04p56530, C04p69760,
C04p69920, C05p05110, C05p08570, C05p11310, C05p16120, C05p16740, C05p24940, C05p41840, C05p44540, C05p58180, C05p60580, C05p61630, C06p02530, C06p06850, C06p13260, C06p22430, C06p25470, C06p43830, C07p18770, C07p25960, C07p34700, C07p34740, C07p34760, C07p35030, C07p35040,
C07p40100, C07p41160, C07p42310, C07p47120, C07p55190, C08p00880, C08p11430, C08p18150, C08p18660, C08p30160, C08p33870, C08p43670, C08p48910, C08p50010, C09p05410, C09p06810, C09p09550, C09p16990, C09p22230, C09p26350, C09p32040, C09p35380, C09p51400, C09p57910

Protein modification > phosphorylation > protein serine/threonine phosphatase superfamily > PPM/PP2C Mn/Mg-dependent phosphatase families (211):
A01p06510, A01p09540, A01p17320, A01p23430, A01p23490, A01p37250, A01p37470, A02p14520, A02p14970, A02p23030, A02p38820, A02p40000, A03p00890, A03p15370, A03p16040, A03p16740, A03p19280, A03p22610, A03p33080, A03p35960, A03p39220, A03p56480, A03p58040, A03p61030, A03p61700,
A03p62440, A04p00100, A04p00660, A04p04860, A04p10130, A04p11560, A04p19470, A04p22730, A04p25920, A04p26880, A04p29970, A05p00910, A05p06250, A05p10450, A05p11920, A05p15410, A05p16060, A05p21520, A05p23890, A05p32490, A05p32830, A05p32980, A05p34210, A05p36880, A05p37980,
A05p39580, A05p44350, A06p04740, A06p12140, A06p13480, A06p35730, A06p36520, A07p14570, A07p19370, A07p38910, A07p43500, A07p44640, A08p05690, A08p17280, A08p17830, A08p18470, A08p20910, A08p24190, A08p28570, A08p30830, A08p34780, A08p35530, A08p37310, A09p02750, A09p05520,
A09p31970, A09p42470, A09p44440, A09p44630, A09p48080, A09p54290, A09p55520, A09p55930, A09p58780, A09p66430, A10p02110, A10p05720, A10p05980, A10p06130, A10p06450, A10p07670, A10p14380, A10p16310, A10p29630, A10p32950, A10p33260, A10p33790, BNapus_Darmor_BZH_scaffold_122p00220, BNapus_Darmor_BZH_scaffold_145p00200, BNapus_Darmor_BZH_scaffold_149p00150,
BNapus_Darmor_BZH_scaffold_99p00250, C01p07180, C01p11120, C01p21820, C01p29060, C01p29160, C01p47180, C01p47480, C01p52550, C02p00110, C02p00620, C02p02830, C02p04630, C02p23560, C02p24520, C02p36780, C02p58400, C03p01150, C03p17970, C03p18870, C03p19700, C03p22470, C03p26800, C03p40260, C03p43600,
C03p47600, C03p48600, C03p77130, C03p86270, C03p86900, C03p87570, C04p00840, C04p01060, C04p07210, C04p10230, C04p12850, C04p15480, C04p20700, C04p21650, C04p22090, C04p29910, C04p30740, C04p37360, C04p37660, C04p43610, C04p55030, C04p58890, C04p63200, C04p64270, C04p67850,
C05p02020, C05p05240, C05p05460, C05p05630, C05p07180, C05p14380, C05p15980, C05p21400, C05p36260, C05p37420, C05p49110, C05p49540, C05p49760, C05p51510, C05p51960, C05p55330, C05p56740, C05p57120, C05p58600, C06p01280, C06p01880, C06p02450, C06p11370, C06p47060, C06p52140,
C06p53480, C07p21460, C07p41960, C07p42810, C07p46300, C07p54700, C07p56160, C07p58930, C07p59430, C07p60020, C07p63720, C08p00690, C08p03230, C08p06390, C08p09780, C08p12500, C08p18090, C08p21470, C08p26650, C08p26730, C08p30290, C08p37170, C08p38500, C08p38900, C08p42100,
C08p50590, C09p02820, C09p06020, C09p48730, C09p51360, C09p55520, C09p70000, C09p73920, C09p74170, C09p74710, C09p75890
